Isopentenyl diphosphate biosynthesis via DXP pathway in Thermovenabulum gondwanense

Class: Isoprenoid biosynthesis. Proteins placed by automatic annotation (unreviewed entries).

Sub-pathway: isopentenyl diphosphate from 1-deoxy-D-xylulose 5-phosphate
Step 2 of 6: 2-C-methyl-D-erythritol 4-phosphate cytidylyltransferase (EC 2.7.7.60). Genes: tarI (ATZ99_06730, A0A162MUN3)
  2-C-methyl-D-erythritol 4-phosphate + CTP + H(+) = 4-CDP-2-C-methyl-D-erythritol + diphosphate [RHEA:13429]
Step 3 of 6: 4-(cytidine 5'-diphospho)-2-C-methyl-D-erythritol kinase (EC 2.7.1.148). Genes: ispE (ATZ99_05690, A0A162MTA5)
  4-CDP-2-C-methyl-D-erythritol + ATP = 4-CDP-2-C-methyl-D-erythritol 2-phosphate + ADP + H(+) [RHEA:18437]
Step 4 of 6: 2-C-methyl-D-erythritol 2,4-cyclodiphosphate synthase (EC 4.6.1.12). Genes: ispF (ATZ99_06740, A0A162MUN9)
  4-CDP-2-C-methyl-D-erythritol 2-phosphate = 2-C-methyl-D-erythritol 2,4-cyclic diphosphate + CMP [RHEA:23864]
Step 5 of 6: (E)-4-hydroxy-3-methylbut-2-enyl-diphosphate synthase (flavodoxin) (EC 1.17.7.3). Genes: ispG (ATZ99_14140, A0A162MG85)
  (2E)-4-hydroxy-3-methylbut-2-enyl diphosphate + oxidized [flavodoxin] + H2O + 2 H(+) = 2-C-methyl-D-erythritol 2,4-cyclic diphosphate + reduced [flavodoxin] [RHEA:43604]
Step 6 of 6: 4-hydroxy-3-methylbut-2-enyl diphosphate reductase (EC 1.17.7.4). Genes: ispH (ATZ99_19660, A0A162M8K1)
  isopentenyl diphosphate + 2 oxidized [2Fe-2S]-[ferredoxin] + H2O = (2E)-4-hydroxy-3-methylbut-2-enyl diphosphate + 2 reduced [2Fe-2S]-[ferredoxin] + 2 H(+) [RHEA:24488]
  dimethylallyl diphosphate + 2 oxidized [2Fe-2S]-[ferredoxin] + H2O = (2E)-4-hydroxy-3-methylbut-2-enyl diphosphate + 2 reduced [2Fe-2S]-[ferredoxin] + 2 H(+) [RHEA:24825]
